Glyoxylate cycle in Cupriavidus pauculus

Class: Carbohydrate metabolism. Proteins placed by automatic annotation (unreviewed entries).

Sub-pathway: (S)-malate from isocitrate
Step 2 of 2: malate synthase (EC 2.3.3.9). Genes: CYJ10_24960 (A0A2N5C680), EHF44_12900 (A0A3G8H171), FOB72_07900 (A0A5P2H2N7)
  glyoxylate + acetyl-CoA + H2O = (S)-malate + CoA + H(+) [RHEA:18181]
